Pathway: Cyanoamino acid metabolism - Sphingobacterium psychroaquaticum
KEGG pathway spsc00460
Organism: Sphingobacterium psychroaquaticum (Prokaryotes > Bacteria > Bacteroidota > Sphingobacterium)
Derived from the reference map by orthology, which does not show that the pathway is active here.
Class: Metabolism > Metabolism of other amino acids

[Reactions]
  L-Aspartate => L-Asparagine. ATP + L-Aspartate + Ammonia <=> AMP + Diphosphate + L-Asparagine (R00483, EC 6.3.1.1). Catalysed by aspartate--ammonia ligase: E2P86_05825.
  L-Asparagine => L-Aspartate. L-Asparagine + H2O <=> L-Aspartate + Ammonia (R00485, EC 3.5.1.1). Catalysed by L-asparaginase: E2P86_02895; L-asparaginase / beta-aspartyl-peptidase: E2P86_15305.
  3-Cyano-L-alanine => gamma-Glutamyl-beta-cyanoalanine. 3-Cyano-L-alanine + L-Glutamate <=> gamma-Glutamyl-beta-cyanoalanine + H2O (R03970, EC 2.3.2.2). Catalysed by gamma-glutamyltranspeptidase / glutathione hydrolase: ggt (E2P86_16115).
  3-Aminopropiononitrile => gamma-Glutamyl-beta-aminopropiononitrile. 3-Aminopropiononitrile + L-Glutamate <=> gamma-Glutamyl-beta-aminopropiononitrile + H2O (R03971, EC 2.3.2.2). Catalysed by gamma-glutamyltranspeptidase / glutathione hydrolase: ggt.
  Dhurrin => (S)-4-Hydroxymandelonitrile. Dhurrin + H2O <=> (S)-4-Hydroxymandelonitrile + beta-D-Glucose (R10035, EC 3.2.1.21). Catalysed by beta-glucosidase: E2P86_15510.
  Glycine <=> L-Serine. 5,10-Methylenetetrahydrofolate + Glycine + H2O <=> Tetrahydrofolate + L-Serine (R00945, EC 2.1.2.1). Catalysed by glycine hydroxymethyltransferase: E2P86_03765, E2P86_14915.
  Prunasin => Mandelonitrile. Prunasin + H2O <=> Mandelonitrile + D-Glucose (R02558, EC 3.2.1.21). Catalysed by beta-glucosidase: E2P86_15510.
  Amygdalin => Prunasin. Prunasin + D-Glucose <=> Amygdalin + H2O (R02985, EC 3.2.1.21). Catalysed by beta-glucosidase: E2P86_15510.
  Lotaustralin => (2R)-2-Hydroxy-2-methylbutanenitrile. Lotaustralin + H2O <=> (2R)-2-Hydroxy-2-methylbutanenitrile + beta-D-Glucose (R10039, EC 3.2.1.21). Catalysed by beta-glucosidase: E2P86_15510.
  Linamarin => Acetone cyanohydrin. Linamarin + H2O <=> Acetone cyanohydrin + beta-D-Glucose (R10040, EC 3.2.1.21). Catalysed by beta-glucosidase: E2P86_15510.

[Compounds on the reference map, across all species]
Ammonia; Glycine; L-Aspartate; L-Serine; L-Phenylalanine; L-Tyrosine; L-Cysteine; L-Asparagine; L-Valine; Glutamate; L-Isoleucine; Formamide; Mandelonitrile; Prunasin; Hydrogen cyanide; Alanine; Linamarin; 3-Cyano-L-alanine; Acetone cyanohydrin; N-Hydroxy-L-tyrosine; (E)-2-Methylpropanal oxime; (S)-4-Hydroxymandelonitrile; (E)-4-Hydroxyphenylacetaldoxime; Dhurrin; 3-Aminopropiononitrile; gamma-Glutamyl-beta-cyanoalanine; alpha-Aminopropiononitrile; gamma-Amino-gamma-cyanobutanoate; gamma-Glutamyl-beta-aminopropiononitrile; Amygdalin; Lotaustralin; N,N-Dihydroxy-L-tyrosine; Phenylacetonitrile; (Z)-Phenylacetaldehyde oxime; (2R)-2-Hydroxy-2-methylbutanenitrile; (E)-2-Methylbutanal oxime; N-Hydroxy-L-phenylalanine; (E)-Phenylacetaldoxime; N,N-Dihydroxy-L-phenylalanine; N-Hydroxy-L-isoleucine; N,N-Dihydroxy-L-isoleucine; (Z)-2-Methylbutanal oxime; N-Hydroxy-L-valine; N,N-Dihydroxy-L-valine; (Z)-2-Methylpropanal oxime

[Related pathways]
  Alanine, aspartate and glutamate metabolism; Glycine, serine and threonine metabolism; Cysteine and methionine metabolism; Valine, leucine and isoleucine biosynthesis; Tyrosine metabolism; Phenylalanine metabolism; beta-Alanine metabolism; Selenocompound metabolism; D-Amino acid metabolism; Glutathione metabolism; Nitrogen metabolism
